Organism: Parapedobacter composti. Proteins placed by automatic annotation (unreviewed entries).

Sub-pathway: L-homocysteine from S-adenosyl-L-homocysteine
Step 1 of 1: adenosylhomocysteinase (EC 3.13.2.1). Genes: ahcY (SAMN05421747_108123, A0A1I1I909)
  S-adenosyl-L-homocysteine + H2O = L-homocysteine + adenosine [RHEA:21708]

Pathway: L-homocysteine biosynthesis (amino-acid biosynthesis) in Parapedobacter composti.
